Glycolysis in Malassezia globosa CBS 7966

Class: Carbohydrate degradation. Proteins placed by automatic annotation (unreviewed entries).

Sub-pathway: D-glyceraldehyde 3-phosphate and glycerone phosphate from D-glucose
Step 1 of 4: hexokinase (EC 2.7.1.1). Genes: MGL_1289 (A8PX13)
  a D-hexose + ATP = a D-hexose 6-phosphate + ADP + H(+) [RHEA:22740]
  D-fructose + ATP = D-fructose 6-phosphate + ADP + H(+) [RHEA:16125]
Step 2 of 4: glucose-6-phosphate isomerase (EC 5.3.1.9). Genes: pgi (MGL_0511, A8PU12)
  alpha-D-glucose 6-phosphate = beta-D-fructose 6-phosphate [RHEA:11816]
Step 3 of 4: 6-phosphofructokinase (EC 2.7.1.11). Genes: MGL_0801 (A8PUY8)
  beta-D-fructose 6-phosphate + ATP = beta-D-fructose 1,6-bisphosphate + ADP + H(+) [RHEA:16109]
Step 4 of 4: fructose-bisphosphate aldolase (EC 4.1.2.13). Genes: MGL_2217 (A8Q2P6)
  beta-D-fructose 1,6-bisphosphate = D-glyceraldehyde 3-phosphate + dihydroxyacetone phosphate [RHEA:14729]

Sub-pathway: D-glyceraldehyde 3-phosphate from glycerone phosphate
Step 1 of 1: triose-phosphate isomerase (EC 5.3.1.1). Genes: MGL_0647 (A8PUB9), MGL_2363 (A8Q3D0)
  D-glyceraldehyde 3-phosphate = dihydroxyacetone phosphate [RHEA:18585]

Sub-pathway: pyruvate from D-glyceraldehyde 3-phosphate
Step 1 of 5: glyceraldehyde-3-phosphate dehydrogenase (phosphorylating) (EC 1.2.1.12); glyceraldehyde-3-phosphate dehydrogenase (NAD(P)(+)) (phosphorylating) (EC 1.2.1.59). Genes: MGL_0961 (A8PVV0)
  D-glyceraldehyde 3-phosphate + phosphate + NAD(+) = (2R)-3-phospho-glyceroyl phosphate + NADH + H(+) [RHEA:10300]
Step 4 of 5: phosphopyruvate hydratase (EC 4.2.1.11). Genes: MGL_1348 (A8PX72)
  (2R)-2-phosphoglycerate = phosphoenolpyruvate + H2O [RHEA:10164]
Step 5 of 5: pyruvate kinase (EC 2.7.1.40). Genes: MGL_3294 (A8Q8L9)
  pyruvate + ATP = phosphoenolpyruvate + ADP + H(+) [RHEA:18157]
